Organism: Zea mays
Source: MapMan bin assignment (PLAZA 5.0)

Genes assigned to this bin (2):
- LOC103649981 (geranylgeranyl diphosphate reductase, chloroplastic-like)
- LOC100283007 (geranylgeranyl hydrogenase1)

MapMan bin: Coenzyme metabolism > chlorophyll metabolism > chlorophyll biosynthesis > de novo phytyl-diphosphate biosynthesis > geranylgeranyl reductase (CHLP)
Identifier: 7.13.1.8.1
Parent bin: Coenzyme metabolism > chlorophyll metabolism > chlorophyll biosynthesis > de novo phytyl-diphosphate biosynthesis
